MapMan bin: External stimuli response > symbiont > symbiosis signalling pathway > NSP1-NSP2 nodulation initiation complex > component NSP2
Species: Solanum lycopersicum
Database: MapMan bin assignment (PLAZA 5.0)
Identifier: 26.10.1.6.2
Parent bin: External stimuli response > symbiont > symbiosis signalling pathway > NSP1-NSP2 nodulation initiation complex

Genes assigned to this bin (1):
- LOC101251144 (protein NODULATION SIGNALING PATHWAY 2)
